# Acylcarnitine 10-Hydroxydodec-5-enedioylcarnitine (SMP0124031, PW125487)

Organism: Homo sapiens
Category: Metabolic

## Summary
10-Hydroxydodec-5-enedioylcarnitine is an acylcarnitine. The general role of acylcarnitines is to transport acyl-groups, organic acids and fatty acids, from the cytoplasm into the mitochondria so that they can be broken down to produce energy. As part of this process, 10-hydroxydodec-5-enedioic acid is first transported into the cell via the long-chain fatty acid transport protein 1 (FATP1). Once inside the cell it undergoes a reaction to form an acyl-CoA derivative called 10-hydroxydodec-5-enedioyl-CoA. This reaction is facilitated by the long-chain fatty-acid CoA ligase 1 protein, which adds a CoA moiety to appropriate acyl groups. Many acyl-CoA groups will then further react with other zwitterionic compounds such as carnitine (to form acylcarnitines) and amino acids (to form acyl amides). The carnitine needed to form acylcarnitines inside the cell is transported into the cell by the organic cation/carnitine transporter 2. In forming an acylcarnitine derivative, 10-hydroxydodec-5-enedioyl-CoA reacts with L-carnitine to form 10-hydroxydodec-5-enedioylcarnitine. This reaction is catalyzed by carnitine O-palmitoyltransferase. This enzyme resides in the mitochondrial outer membrane. While this reaction takes place, the 10-hydroxydodec-5-enedioylcarnitine is moved into the mitochondrial intermembrane space. Following the reaction, the newly synthesized acylcarnitine is transported into the mitochondrial matrix by a mitochondrial carnitine/acylcarnitine carrier protein found in the mitochondrial inner membrane. Once in the matrix, 10-hydroxydodec-5-enedioylcarnitine can react with the carnitine O-palmitoyltransferase 2 enzyme found in the mitochondrial inner membrane to once again form 10-hydroxydodec-5-enedioyl-CoA and L-carnitine. 10-Hydroxydodec-5-enedioyl-CoA then enters into the mitochondrial beta-oxidation pathway to form aceytl-CoA. Acetyl-CoA can go on to enter the TCA cycle, or it can react with L-carnitine to form L-acetylcarnitine in a reaction catalyzed by Carnitine O-acetyltransferase. This reaction can occur in both directions, and L-acetylcarnitine and CoA can react to form acetyl-CoA and L-carnitine in certain circumstances. Finally, acetyl-CoA in the cytosol can be catalyzed by acetyl-CoA carboxylase 1 to form malonyl-CoA, which inhibits the action of carnitine O-palmitoyltransferase 1, thereby preventing 10-hydroxydodec-5-enedioylcarnitine from forming and thereby preventing it from being transported into the mitochondria.

## Reactions among these elements
1. Malonyl-CoA => Acetyl-CoA + Carbon dioxide; enzyme: Malonyl-CoA decarboxylase, mitochondrial (MLYCD)
2. Acetyl-CoA + L-Carnitine <=> L-Acetylcarnitine + Coenzyme A; enzyme: Carnitine O-acetyltransferase (CRAT)
3. L-Acetylcarnitine + L-Carnitine => Acetyl-CoA + Coenzyme A; enzyme: Carnitine O-acetyltransferase (CRAT)
4. Acetyl-CoA => Malonyl-CoA; enzyme: Acetyl-CoA carboxylase 1 (ACACA)

## Proteins
Carnitine O-palmitoyltransferase 1, liver isoform (CPT1A, P50416); Long-chain fatty acid transport protein 1 (SLC27A1, Q6PCB7); Mitochondrial carnitine/acylcarnitine carrier protein (SLC25A20, O43772); Long-chain-fatty-acid--CoA ligase 1 (ACSL1, P33121); Acetyl-CoA carboxylase 1 (ACACA, Q13085); Malonyl-CoA decarboxylase, mitochondrial (MLYCD, O95822); Carnitine O-palmitoyltransferase 2, mitochondrial (CPT2, P23786); Carnitine O-acetyltransferase (CRAT, P43155); Transporter

## Genes in the diagram
SLC22A5

## Compounds and other labels in the diagram
Acetyl-CoA; Adenosine monophosphate; Adenosine triphosphate; Biotin; Carbon dioxide; Coenzyme A; Fatty Acids; L-Acetylcarnitine; L-Carnitine; Magnesium; Malonyl-CoA; Manganese; Pyrophosphate

## References
PMID 1607358, PMID 8584017, PMID 14702039, PMID 12189492, PMID 7892212